# Fatty acid biosynthesis - Williamsia herbipolensis
KEGG pathway whr00061
Organism: Williamsia herbipolensis (Prokaryotes > Bacteria > Actinomycetota > Williamsia)
The steps and any description are KEGG's general ones. This genome's genes are matched to them by orthology.
Class: Metabolism > Lipid metabolism

Fatty acid biosynthesis, elongation (module M00083, complete in this genome):
Step 1: Acetyl-[acyl-carrier protein] + Malonyl-[acyl-carrier protein] => Acetoacetyl-[acp]. Acetyl-[acyl-carrier protein] + Malonyl-[acyl-carrier protein] <=> Acetoacetyl-[acp] + CO2 + Acyl-carrier protein (R04355, EC 2.3.1.179, 2.3.1.-). Catalysed by 3-oxoacyl-[acyl-carrier-protein] synthase II: OG579_17535, OG579_14495; fatty acid synthase, bacteria type: OG579_00225.
Step 2: Acetoacetyl-[acp] <=> (3R)-3-Hydroxybutanoyl-[acyl-carrier protein]. (3R)-3-Hydroxybutanoyl-[acyl-carrier protein] + NADP+ <=> Acetoacetyl-[acp] + NADPH + H+ (R04533, EC 1.1.1.100, 2.3.1.-). Catalysed by 3-oxoacyl-[acyl-carrier protein] reductase: OG579_20370, OG579_05815, OG579_09480, OG579_10665, OG579_13795; fatty acid synthase, bacteria type: OG579_00225.
Step 3: (3R)-3-Hydroxybutanoyl-[acyl-carrier protein] <=> But-2-enoyl-[acyl-carrier protein]. (3R)-3-Hydroxybutanoyl-[acyl-carrier protein] <=> But-2-enoyl-[acyl-carrier protein] + H2O (R04428, EC 2.3.1.-). Catalysed by fatty acid synthase, bacteria type: OG579_00225.
Step 4: But-2-enoyl-[acyl-carrier protein] <=> Butyryl-[acp]. Butyryl-[acp] + NAD+ <=> But-2-enoyl-[acyl-carrier protein] + NADH + H+ (R04429, EC 2.3.1.-). Catalysed by fatty acid synthase, bacteria type: OG579_00225.
Step 5: Butyryl-[acp] + Malonyl-[acyl-carrier protein] => 3-Oxohexanoyl-[acp]. Butyryl-[acp] + Malonyl-[acyl-carrier protein] <=> 3-Oxohexanoyl-[acp] + CO2 + Acyl-carrier protein (R04952, EC 2.3.1.179, 2.3.1.-). Catalysed by 3-oxoacyl-[acyl-carrier-protein] synthase II: OG579_17535, OG579_14495; fatty acid synthase, bacteria type: OG579_00225.
Step 6: 3-Oxohexanoyl-[acp] <=> (3R)-3-Hydroxyhexanoyl-[acyl-carrier protein]. (3R)-3-Hydroxyhexanoyl-[acyl-carrier protein] + NADP+ <=> 3-Oxohexanoyl-[acp] + NADPH + H+ (R04953, EC 1.1.1.100, 2.3.1.-). Catalysed by 3-oxoacyl-[acyl-carrier protein] reductase: OG579_20370, OG579_05815, OG579_09480, OG579_10665, OG579_13795; fatty acid synthase, bacteria type: OG579_00225.
Step 7: (3R)-3-Hydroxyhexanoyl-[acyl-carrier protein] <=> trans-Hex-2-enoyl-[acp]. (3R)-3-Hydroxyhexanoyl-[acyl-carrier protein] <=> trans-Hex-2-enoyl-[acp] + H2O (R04954, EC 2.3.1.-). Catalysed by fatty acid synthase, bacteria type: OG579_00225.
Step 8: trans-Hex-2-enoyl-[acp] <=> Hexanoyl-[acp]. Hexanoyl-[acp] + NAD+ <=> trans-Hex-2-enoyl-[acp] + NADH + H+ (R04955, EC 2.3.1.-). Catalysed by fatty acid synthase, bacteria type: OG579_00225.
Step 9: Hexanoyl-[acp] + Malonyl-[acyl-carrier protein] => 3-Oxooctanoyl-[acp]. Hexanoyl-[acp] + Malonyl-[acyl-carrier protein] <=> 3-Oxooctanoyl-[acp] + CO2 + Acyl-carrier protein (R04957, EC 2.3.1.179, 2.3.1.-). Catalysed by 3-oxoacyl-[acyl-carrier-protein] synthase II: OG579_17535, OG579_14495; fatty acid synthase, bacteria type: OG579_00225.
Step 10: 3-Oxooctanoyl-[acp] <=> (3R)-3-Hydroxyoctanoyl-[acyl-carrier protein]. (3R)-3-Hydroxyoctanoyl-[acyl-carrier protein] + NADP+ <=> 3-Oxooctanoyl-[acp] + NADPH + H+ (R04536, EC 1.1.1.100, 2.3.1.-). Catalysed by 3-oxoacyl-[acyl-carrier protein] reductase: OG579_20370, OG579_05815, OG579_09480, OG579_10665, OG579_13795; fatty acid synthase, bacteria type: OG579_00225.
Step 11: (3R)-3-Hydroxyoctanoyl-[acyl-carrier protein] <=> trans-Oct-2-enoyl-[acp]. (3R)-3-Hydroxyoctanoyl-[acyl-carrier protein] <=> trans-Oct-2-enoyl-[acp] + H2O (R04537, EC 2.3.1.-). Catalysed by fatty acid synthase, bacteria type: OG579_00225.
Step 12: trans-Oct-2-enoyl-[acp] <=> Octanoyl-[acp]. Octanoyl-[acp] + NAD+ <=> trans-Oct-2-enoyl-[acp] + NADH + H+ (R04958, EC 2.3.1.-). Catalysed by fatty acid synthase, bacteria type: OG579_00225.
Step 13: Octanoyl-[acp] + Malonyl-[acyl-carrier protein] => 3-Oxodecanoyl-[acp]. Octanoyl-[acp] + Malonyl-[acyl-carrier protein] <=> 3-Oxodecanoyl-[acp] + CO2 + Acyl-carrier protein (R04960, EC 2.3.1.179, 2.3.1.-). Catalysed by 3-oxoacyl-[acyl-carrier-protein] synthase II: OG579_17535, OG579_14495; fatty acid synthase, bacteria type: OG579_00225.
Step 14: 3-Oxodecanoyl-[acp] <=> (3R)-3-Hydroxydecanoyl-[acyl-carrier protein]. (3R)-3-Hydroxydecanoyl-[acyl-carrier protein] + NADP+ <=> 3-Oxodecanoyl-[acp] + NADPH (R04534, EC 1.1.1.100, 2.3.1.-). Catalysed by 3-oxoacyl-[acyl-carrier protein] reductase: OG579_20370, OG579_05815, OG579_09480, OG579_10665, OG579_13795; fatty acid synthase, bacteria type: OG579_00225.
Step 15: (3R)-3-Hydroxydecanoyl-[acyl-carrier protein] <=> trans-Dec-2-enoyl-[acp]. (3R)-3-Hydroxydecanoyl-[acyl-carrier protein] <=> trans-Dec-2-enoyl-[acp] + H2O (R04535, EC 2.3.1.-). Catalysed by fatty acid synthase, bacteria type: OG579_00225.
Step 16: trans-Dec-2-enoyl-[acp] <=> Decanoyl-[acp]. Decanoyl-[acp] + NAD+ <=> trans-Dec-2-enoyl-[acp] + NADH + H+ (R04961, EC 2.3.1.-). Catalysed by fatty acid synthase, bacteria type: OG579_00225.
Step 17: Decanoyl-[acp] + Malonyl-[acyl-carrier protein] => 3-Oxododecanoyl-[acp]. Decanoyl-[acp] + Malonyl-[acyl-carrier protein] <=> 3-Oxododecanoyl-[acp] + CO2 + Acyl-carrier protein (R04963, EC 2.3.1.179, 2.3.1.-). Catalysed by 3-oxoacyl-[acyl-carrier-protein] synthase II: OG579_17535, OG579_14495; fatty acid synthase, bacteria type: OG579_00225.
Step 18: 3-Oxododecanoyl-[acp] <=> (3R)-3-Hydroxydodecanoyl-[acyl-carrier protein]. (3R)-3-Hydroxydodecanoyl-[acyl-carrier protein] + NADP+ <=> 3-Oxododecanoyl-[acp] + NADPH + H+ (R04964, EC 1.1.1.100, 2.3.1.-). Catalysed by 3-oxoacyl-[acyl-carrier protein] reductase: OG579_20370, OG579_05815, OG579_09480, OG579_10665, OG579_13795; fatty acid synthase, bacteria type: OG579_00225.
Step 19: (3R)-3-Hydroxydodecanoyl-[acyl-carrier protein] <=> trans-Dodec-2-enoyl-[acp]. (3R)-3-Hydroxydodecanoyl-[acyl-carrier protein] <=> trans-Dodec-2-enoyl-[acp] + H2O (R04965, EC 2.3.1.-). Catalysed by fatty acid synthase, bacteria type: OG579_00225.
Step 20: trans-Dodec-2-enoyl-[acp] <=> Dodecanoyl-[acyl-carrier protein]. Dodecanoyl-[acyl-carrier protein] + NAD+ <=> trans-Dodec-2-enoyl-[acp] + NADH + H+ (R04724, EC 2.3.1.-). Catalysed by fatty acid synthase, bacteria type: OG579_00225.
Step 21: Dodecanoyl-[acyl-carrier protein] + Malonyl-[acyl-carrier protein] => 3-Oxotetradecanoyl-[acp]. Dodecanoyl-[acyl-carrier protein] + Malonyl-[acyl-carrier protein] <=> 3-Oxotetradecanoyl-[acp] + CO2 + Acyl-carrier protein (R04726, EC 2.3.1.179, 2.3.1.-). Catalysed by 3-oxoacyl-[acyl-carrier-protein] synthase II: OG579_17535, OG579_14495; fatty acid synthase, bacteria type: OG579_00225.
Step 22: 3-Oxotetradecanoyl-[acp] <=> (3R)-3-Hydroxytetradecanoyl-[acyl-carrier protein]. (3R)-3-Hydroxytetradecanoyl-[acyl-carrier protein] + NADP+ <=> 3-Oxotetradecanoyl-[acp] + NADPH + H+ (R04566, EC 1.1.1.100, 2.3.1.-). Catalysed by 3-oxoacyl-[acyl-carrier protein] reductase: OG579_20370, OG579_05815, OG579_09480, OG579_10665, OG579_13795; fatty acid synthase, bacteria type: OG579_00225.
Step 23: (3R)-3-Hydroxytetradecanoyl-[acyl-carrier protein] <=> trans-Tetradec-2-enoyl-[acp]. (3R)-3-Hydroxytetradecanoyl-[acyl-carrier protein] <=> trans-Tetradec-2-enoyl-[acp] + H2O (R04568, EC 2.3.1.-). Catalysed by fatty acid synthase, bacteria type: OG579_00225.
Step 24: trans-Tetradec-2-enoyl-[acp] <=> Tetradecanoyl-[acp]. Tetradecanoyl-[acp] + NAD+ <=> trans-Tetradec-2-enoyl-[acp] + NADH + H+ (R04966, EC 2.3.1.-). Catalysed by fatty acid synthase, bacteria type: OG579_00225.
Step 25: Tetradecanoyl-[acp] + Malonyl-[acyl-carrier protein] => 3-Oxohexadecanoyl-[acp]. Tetradecanoyl-[acp] + Malonyl-[acyl-carrier protein] <=> 3-Oxohexadecanoyl-[acp] + CO2 + Acyl-carrier protein (R04968, EC 2.3.1.179, 2.3.1.-). Catalysed by 3-oxoacyl-[acyl-carrier-protein] synthase II: OG579_17535, OG579_14495; fatty acid synthase, bacteria type: OG579_00225.
Step 26: 3-Oxohexadecanoyl-[acp] <=> (3R)-3-Hydroxypalmitoyl-[acyl-carrier protein]. (3R)-3-Hydroxypalmitoyl-[acyl-carrier protein] + NADP+ <=> 3-Oxohexadecanoyl-[acp] + NADPH + H+ (R04543, EC 1.1.1.100, 2.3.1.-). Catalysed by 3-oxoacyl-[acyl-carrier protein] reductase: OG579_20370, OG579_05815, OG579_09480, OG579_10665, OG579_13795; fatty acid synthase, bacteria type: OG579_00225.
Step 27: (3R)-3-Hydroxypalmitoyl-[acyl-carrier protein] <=> trans-Hexadec-2-enoyl-[acp]. (3R)-3-Hydroxypalmitoyl-[acyl-carrier protein] <=> trans-Hexadec-2-enoyl-[acp] + H2O (R04544, EC 2.3.1.-). Catalysed by fatty acid synthase, bacteria type: OG579_00225.
Step 28: trans-Hexadec-2-enoyl-[acp] <=> Hexadecanoyl-[acp]. Hexadecanoyl-[acp] + NAD+ <=> trans-Hexadec-2-enoyl-[acp] + NADH + H+ (R04969, EC 2.3.1.-). Catalysed by fatty acid synthase, bacteria type: OG579_00225.

Fatty acid biosynthesis, initiation (module M00082, complete in this genome):
Step 1: Acetyl-CoA <=> Malonyl-CoA. ATP + Acetyl-CoA + HCO3- <=> ADP + Orthophosphate + Malonyl-CoA (R00742, EC 6.4.1.2). Catalysed by acetyl-CoA carboxylase biotin carboxyl carrier protein: OG579_06865; acetyl-CoA/propionyl-CoA/long-chain acyl-CoA carboxylase, biotin carboxylase, biotin carboxyl carrier protein: OG579_21395; acetyl-CoA/propionyl-CoA carboxylase carboxyl transferase subunit: OG579_04825.
Step 2: Malonyl-CoA => Malonyl-[acyl-carrier protein]. Malonyl-CoA + Acyl-carrier protein <=> CoA + Malonyl-[acyl-carrier protein] (R01626, EC 2.3.1.39, 2.3.1.-). Catalysed by [acyl-carrier-protein] S-malonyltransferase: OG579_04810, OG579_09655; fatty acid synthase, bacteria type: OG579_00225.
Step 3: From the substrate of step 1: Acetyl-CoA => Acetyl-[acyl-carrier protein]. Acetyl-CoA + Acyl-carrier protein <=> CoA + Acetyl-[acyl-carrier protein] (R01624, EC 2.3.1.-). Catalysed by fatty acid synthase, bacteria type: OG579_00225.
Step 4: Acetyl-[acyl-carrier protein] + Malonyl-[acyl-carrier protein] => Acetoacetyl-[acp]. Reaction R04355 (OG579_17535, OG579_14495, OG579_00225), as in step 1 of module M00083.
- Alternative to steps 3-4: Acetyl-CoA + Malonyl-[acyl-carrier protein] => Acetoacetyl-[acp]. Acetyl-CoA + Malonyl-[acyl-carrier protein] <=> Acetoacetyl-[acp] + CoA + CO2 (R10707, EC 2.3.1.180). Catalysed by 3-oxoacyl-[acyl-carrier-protein] synthase III: OG579_09675, OG579_13800.

Further reactions:
- Hexadecanoic acid => Palmitoyl-CoA. ATP + Hexadecanoic acid + CoA <=> AMP + Palmitoyl-CoA + Diphosphate (R01280, EC 6.2.1.3). Catalysed by long-chain-fatty-acid---CoA ligase: OG579_00200, OG579_09290.
- Acyl-[acyl-carrier protein] + Malonyl-[acyl-carrier protein] => 3-Oxoacyl-[acyl-carrier protein]. Acyl-[acyl-carrier protein] + Malonyl-[acyl-carrier protein] <=> 3-Oxoacyl-[acyl-carrier protein] + CO2 + Acyl-carrier protein (R02768, EC 2.3.1.179). Catalysed by 3-oxoacyl-[acyl-carrier-protein] synthase II: OG579_17535, OG579_14495.
- 3-Oxoacyl-[acyl-carrier protein] <=> (3R)-3-Hydroxyacyl-[acyl-carrier protein]. (3R)-3-Hydroxyacyl-[acyl-carrier protein] + NADP+ <=> 3-Oxoacyl-[acyl-carrier protein] + NADPH + H+ (R02767, EC 1.1.1.100). Catalysed by 3-oxoacyl-[acyl-carrier protein] reductase: OG579_20370, OG579_05815, OG579_09480, OG579_10665, OG579_13795.
- Hexadecanoyl-[acp] + Malonyl-[acyl-carrier protein] => 3-Oxostearoyl-[acp]. Hexadecanoyl-[acp] + Malonyl-[acyl-carrier protein] <=> 3-Oxostearoyl-[acp] + Acyl-carrier protein + CO2 (R07762, EC 2.3.1.179, 2.3.1.-). Catalysed by 3-oxoacyl-[acyl-carrier-protein] synthase II: OG579_17535, OG579_14495; fatty acid synthase, bacteria type: OG579_00225.
- 3-Oxostearoyl-[acp] <=> (3R)-3-Hydroxyoctadecanoyl-[acyl-carrier protein]. 3-Oxostearoyl-[acp] + NADPH + H+ <=> (3R)-3-Hydroxyoctadecanoyl-[acyl-carrier protein] + NADP+ (R07763, EC 1.1.1.100, 2.3.1.-). Catalysed by 3-oxoacyl-[acyl-carrier protein] reductase: OG579_20370, OG579_05815, OG579_09480, OG579_10665, OG579_13795; fatty acid synthase, bacteria type: OG579_00225.
- (3R)-3-Hydroxyoctadecanoyl-[acyl-carrier protein] <=> (2E)-Octadecenoyl-[acp]. (3R)-3-Hydroxyoctadecanoyl-[acyl-carrier protein] <=> (2E)-Octadecenoyl-[acp] + H2O (R07764, EC 2.3.1.-). Catalysed by fatty acid synthase, bacteria type: OG579_00225.
- (2E)-Octadecenoyl-[acp] <=> Octadecanoyl-[acyl-carrier protein]. (2E)-Octadecenoyl-[acp] + NADH + H+ <=> Octadecanoyl-[acyl-carrier protein] + NAD+ (R07765, EC 2.3.1.-). Catalysed by fatty acid synthase, bacteria type: OG579_00225.
- Octadecanoyl-[acyl-carrier protein] => Oleoyl-[acyl-carrier protein]. Octadecanoyl-[acyl-carrier protein] + 2 Reduced ferredoxin + Oxygen + 2 H+ <=> Oleoyl-[acyl-carrier protein] + 2 Oxidized ferredoxin + 2 H2O (R03370, EC 1.14.19.2). Catalysed by acyl-[acyl-carrier protein] desaturase: OG579_18010, OG579_20800.
- Hexadecanoyl-[acp] => Hexadecenoyl-[acyl-carrier protein]. Hexadecanoyl-[acp] + 2 Reduced ferredoxin + Oxygen + 2 H+ <=> Hexadecenoyl-[acyl-carrier protein] + 2 Oxidized ferredoxin + 2 H2O (R08161, EC 1.14.19.2). Catalysed by acyl-[acyl-carrier protein] desaturase: OG579_18010, OG579_20800.
- Hexadecanoyl-[acp] => Palmitoyl-CoA. Hexadecanoyl-[acp] + CoA <=> Palmitoyl-CoA + Acyl-carrier protein (R10700, EC 2.3.1.-). Catalysed by fatty acid synthase, bacteria type: OG579_00225.
- Long-chain fatty acid => Long-chain acyl-CoA. ATP + Long-chain fatty acid + CoA <=> AMP + Diphosphate + Long-chain acyl-CoA (R00390, EC 6.2.1.3). Catalysed by long-chain-fatty-acid---CoA ligase: OG579_00200, OG579_09290.
- Malonyl-CoA + Acetyl-CoA => Long-chain acyl-CoA. Acetyl-CoA + n Malonyl-CoA + n NADPH + n NADH + 2n H+ <=> Long-chain acyl-CoA + n CoA + n CO2 + n NADP+ + n NAD+ + n H2O (R12328, EC 2.3.1.-). Catalysed by fatty acid synthase, bacteria type: OG579_00225.

Other genes on the map:
- OG579_16195: acyl carrier protein [K02078]
- acpM (OG579_04815): meromycolate extension acyl carrier protein AcpM [K02078]
- OG579_09670: acyl carrier protein [K02078]

Modules complete in this genome:
- beta-Oxidation, acyl-CoA synthesis (M00086)
- Fatty acid biosynthesis, initiation (M00082)
- Fatty acid biosynthesis, elongation (M00083)
